Pathway: O-Antigen nucleotide sugar biosynthesis - Methylococcus geothermalis
KEGG pathway metu00541
Organism: Methylococcus geothermalis (Prokaryotes > Bacteria > other Gammaproteobacteria > Methylococcus)
Genes are placed on KEGG's reference pathway by orthology. The organism may not use every step.
Class: Metabolism > Glycan biosynthesis and metabolism

The O-antigen is a repetitive glycan polymer with a repeat unit of two to six sugar residues, and comprises the outermost and immunogenic domain of the lipopolysaccharide (map00540). Most of the sugar residues are derived from nucleotide sugars and the genes for their biosynthesis seem to be well conserved among Gram-negative bacterial species. They include UDP-sugars synthesized from Glc-1P via UDP-Glc or from GlcNAc-1P via UDP-GlcNAc, GDP-sugars synthesized from Fru-6P via GDP-Man, and dTDP-sugars and CDP-sugars synthesized from Glc-1P via dTDP-Glc and CDP-Glc, respectively. CMP-sugars are also synthesized from UDP-GlcNAc. The O-antigen nucleotide sugar biosynthesis genes often form gene clusters with glycosyltransferase genes and other processing genes such as for translocation and polymerization.

## dTDP-L-Rha biosynthesis, Glc-1P => dTDP-L-Rha (module M00793, complete in this genome)
Step 1: D-Glucose 1-phosphate => dTDP-glucose. dTTP + D-Glucose 1-phosphate <=> Diphosphate + dTDP-glucose (R02328, EC 2.7.7.24). Catalysed by glucose-1-phosphate thymidylyltransferase: rfbA (GNH96_11290).
Step 2: dTDP-glucose => dTDP-4-oxo-6-deoxy-D-glucose. dTDP-glucose <=> dTDP-4-oxo-6-deoxy-D-glucose + H2O (R06513, EC 4.2.1.46). Catalysed by dTDP-glucose 4,6-dehydratase: rfbB (GNH96_11295).
Step 3: dTDP-4-oxo-6-deoxy-D-glucose <=> dTDP-4-dehydro-beta-L-rhamnose (R06514, EC 5.1.3.13). Catalysed by dTDP-4-dehydrorhamnose 3,5-epimerase: rfbC (GNH96_11285).
Step 4: dTDP-4-dehydro-beta-L-rhamnose => dTDP-L-rhamnose. dTDP-L-rhamnose + NADP+ <=> dTDP-4-dehydro-beta-L-rhamnose + NADPH + H+ (R02777, EC 1.1.1.133). Catalysed by dTDP-4-dehydrorhamnose reductase: rfbD (GNH96_11280).

## UDP-QuiNAc biosynthesis, UDP-GlcNAc => UDP-QuiNAc (module M01009, partly present)
Step 1: UDP-N-acetyl-alpha-D-glucosamine => UDP-2-acetamido-4-dehydro-2,6-dideoxyglucose. Reaction R10266. No gene is listed for this step.
Step 2: UDP-2-acetamido-4-dehydro-2,6-dideoxyglucose => UDP-2-acetamido-2,6-dideoxy-alpha-D-glucose. UDP-2-acetamido-4-dehydro-2,6-dideoxyglucose + NADPH + H+ <=> UDP-2-acetamido-2,6-dideoxy-alpha-D-glucose + NADP+ (R12556, EC 1.1.1.426). Catalysed by UDP-N-acetyl-alpha-D-quinovosamine dehydrogenase: GNH96_15115. Alternatively: UDP-2-acetamido-4-dehydro-2,6-dideoxyglucose + NADH + H+ <=> UDP-2-acetamido-2,6-dideoxy-alpha-D-glucose + NAD+ (R12760, EC 1.1.1.426). Catalysed by UDP-N-acetyl-alpha-D-quinovosamine dehydrogenase: GNH96_15115.

## Further reactions
* UDP-glucose => UDP-glucuronate. UDP-glucose + H2O + 2 NAD+ <=> UDP-glucuronate + 2 NADH + 2 H+ (R00286, EC 1.1.1.22). Catalysed by UDPglucose 6-dehydrogenase: GNH96_05490.
* GDP-4-dehydro-6-deoxy-D-mannose => GDP-4-amino-4,6-dideoxy-alpha-D-mannose. GDP-4-amino-4,6-dideoxy-alpha-D-mannose + 2-Oxoglutarate <=> GDP-4-dehydro-6-deoxy-D-mannose + L-Glutamate (R10460, EC 2.6.1.102). Catalysed by perosamine synthetase: GNH96_04945.
* GDP-4-dehydro-6-deoxy-D-mannose => GDP-L-fucose. GDP-L-fucose + NADP+ <=> GDP-4-dehydro-6-deoxy-D-mannose + NADPH + H+ (R05692, EC 1.1.1.271). Catalysed by GDP-L-fucose synthase: GNH96_12230, GNH96_12260.
* D-Mannose 1-phosphate <=> GDP-mannose. GTP + D-Mannose 1-phosphate <=> Diphosphate + GDP-mannose (R00885, EC 2.7.7.13). Catalysed by mannose-1-phosphate guanylyltransferase / mannose-6-phosphate isomerase: GNH96_06985.
* D-Glucose 1-phosphate <=> UDP-glucose. UTP + D-Glucose 1-phosphate <=> Diphosphate + UDP-glucose (R00289, EC 2.7.7.9). Catalysed by UTP--glucose-1-phosphate uridylyltransferase: galU (GNH96_06365).
* N-Acetyl-alpha-D-glucosamine 1-phosphate => UDP-N-acetyl-alpha-D-glucosamine. UTP + N-Acetyl-alpha-D-glucosamine 1-phosphate <=> Diphosphate + UDP-N-acetyl-alpha-D-glucosamine (R00416, EC 2.7.7.23). Catalysed by bifunctional UDP-N-acetylglucosamine pyrophosphorylase / glucosamine-1-phosphate N-acetyltransferase: glmU (GNH96_02435).

## Other genes on the map
* galE (GNH96_05660): UDP-glucose 4-epimerase GalE [K01784; EC 5.1.3.2]
* GNH96_05670: NAD-dependent epimerase/dehydratase family protein [K08679; EC 5.1.3.6]

## Compounds on the reference map, across all species
UDP-glucose; UDP-N-acetyl-alpha-D-glucosamine; UDP-alpha-D-galactose; D-Fructose 6-phosphate; GDP-mannose; D-Glucose 1-phosphate; CMP-N-acetylneuraminate; UDP-glucuronate; UDP-N-acetyl-D-galactosamine; N-Acetylneuraminate; D-Mannose 6-phosphate; GDP-L-fucose; CDP-glucose; UDP-D-galacturonate; D-Mannose 1-phosphate; N-Acetyl-D-mannosamine; dTDP-4-dehydro-beta-L-rhamnose; dTDP-glucose; UDP-N-acetyl-D-mannosamine; CDP-4-dehydro-6-deoxy-D-glucose; GDP-4-dehydro-6-deoxy-D-mannose; CDP-abequose; UDP-L-iduronate; GDP-6-deoxy-D-talose; GDP-6-deoxy-D-mannose; dTDP-6-deoxy-beta-L-talose; dTDP-L-rhamnose; CDP-3,6-dideoxy-D-glucose; CDP-3,6-dideoxy-D-mannose; UDP-alpha-D-galactofuranose; dTDP-4-amino-4,6-dideoxy-D-glucose; CDP-4-dehydro-3,6-dideoxy-D-glucose; dTDP-4-amino-4,6-dideoxy-D-galactose; N-Acetyl-alpha-D-glucosamine 1-phosphate; UDP-N-acetyl-2-amino-2-deoxy-D-glucuronate; UDP-2-acetamido-4-dehydro-2,6-dideoxyglucose; UDP-2-acetamido-4-amino-2,4,6-trideoxy-alpha-D-glucose; dTDP-4-acetamido-4,6-dideoxy-D-glucose; UDP-N-acetyl-D-mannosaminouronate; dTDP-D-fucose; dTDP-4-oxo-6-deoxy-D-glucose; dTDP-3-oxo-6-deoxy-D-glucose; dTDP-3-amino-3,6-dideoxy-D-glucose; UDP-N-acetyl-D-galactosaminuronic acid; CDP-4-dehydro-3,6-dideoxy-D-glucose epimer; CDP-ascarylose; UDP-2,3-diacetamido-2,3-dideoxy-alpha-D-glucuronate; UDP-2,3-diacetamido-2,3-dideoxy-alpha-D-mannuronate; UDP-2-acetamido-2,6-dideoxy-beta-L-arabino-hexos-4-ulose; dTDP-3-amino-3,6-dideoxy-alpha-D-galactopyranose; dTDP-3-dehydro-6-deoxy-alpha-D-galactopyranose; UDP-4-amino-4,6-dideoxy-N-acetyl-beta-L-altrosamine; UDP-2,4-bis(acetamido)-2,4,6-trideoxy-beta-L-altropyranose; 2,4-Bis(acetamido)-2,4,6-trideoxy-beta-L-altropyranose; Pseudaminic acid; CMP-pseudaminic acid; dTDP-3-acetamido-3,6-dideoxy-alpha-D-galactopyranose; UDP-2-acetamido-3-amino-2,3-dideoxy-alpha-D-glucuronate; UDP-2-acetamido-2-deoxy-alpha-D-ribo-hex-3-uluronate; dTDP-4-acetamido-4,6-dideoxy-alpha-D-galactose; GDP-4-dehydro-3,6-dideoxy-alpha-D-mannose; GDP-beta-L-colitose; GDP-4-amino-4,6-dideoxy-alpha-D-mannose; GDP-4-acetamido-4,6-dideoxy-alpha-D-mannose; dTDP-alpha-D-fucofuranose; UDP-2-acetamido-2,6-dideoxy-beta-L-talose; UDP-2-acetamido-2,6-dideoxy-beta-L-lyxo-4-hexulose; UDP-N-acetyl-beta-L-fucosamine; UDP-2-acetamido-2-deoxy-alpha-D-galacturonamide; UDP-2,3-dideoxy-2-acetamido-3-acetamidino-alpha-D-mannuronic acid; UDP-2-acetamido-4-(D-alanylamino)-2,4,6-trideoxy-alpha-D-glucopyranose; UDP-2-acetamido-4-(D-alanylamino)-2,4,6-trideoxy-alpha-D-mannopyranose; 2-Acetamido-4-(D-alanylamino)-2,4,6-trideoxy-D-mannopyranose; 5-N-Acetyl-7-N-(D-alanyl)-legionaminic acid; CMP-5-N-acetyl-7-N-(D-alanyl)-legionaminic acid; UDP-2,4-diacetamido-2,4,6-trideoxy-beta-L-idose; UDP-2,4-diacetamido-2,4,6-trideoxy-beta-L-gulose; 2,4-Diacetamido-2,4,6-trideoxy-beta-L-gulose; 5,7-Diacetamido-3,5,7,9-tetradeoxy-L-glycero-D-galacto-non-2-ulosonic acid; CMP-5,7-diacetamido-3,5,7,9-tetradeoxy-L-glycero-D-galacto-non-2-ulosonic acid; dTDP-3-acetamido-3,6-dideoxy-alpha-D-glucose; UDP-2-acetamido-2,6-dideoxy-beta-L-mannose; UDP-2-acetamido-2,6-dideoxy-beta-L-glucose; UDP-2-acetamido-2,6-dideoxy-alpha-D-galactose; UDP-2-acetamido-2,6-dideoxy-alpha-D-glucose; UDP-2,6-dideoxy-2-acetamidino-beta-L-galactose; UDP-4-amino-4,6-dideoxy-N-acetyl-beta-L-idosamine; GDP-N-formyl-alpha-D-perosamine; UDP-2-acetamido-4-amino-2,4,6-trideoxy-D-galactose; UDP-2-acetamido-2-deoxy-L-altruronic acid

## Modules complete in this genome
* CMP-KDO biosynthesis, ribulose-5P => CMP-KDO (M00063)
* dTDP-L-Rha biosynthesis, Glc-1P => dTDP-L-Rha (M00793)

## Related pathways
* Amino sugar and nucleotide sugar metabolism
